# Streptococcus anginosus C1051

Carbohydrate-active enzymes of this genome, by CAZy family (locus or protein name [GenBank protein]).
Taxonomy ID: 862970
Lineage: cellular organisms; Bacteria; Bacillati; Bacillota; Bacilli; Lactobacillales; Streptococcaceae; Streptococcus; Streptococcus anginosus group; Streptococcus anginosus
Glycoside Hydrolases (GH) in 22 proteins; GlycosylTransferases (GT) in 26 proteins; Carbohydrate Esterases (CE) in 2 proteins; Carbohydrate-Binding Modules (CBM) in 10 proteins

GH1 (5): SAIN_1582 [AGU82294.1]; SAIN_0567 (CelA) [AGU81320.1]; SAIN_1440 [AGU82159.1]; SAIN_1267 (LacG) [AGU82001.1]; SAIN_1570 [AGU82283.1]
GH8 (1): SAIN_1476 [AGU82194.1]
GH13 (1): SAIN_1022 (AmY) [AGU81763.1]
GH23 (1): SAIN_0939 [AGU81683.1]
GH25 (2): SAIN_1213 [AGU81947.1]; SAIN_1206 [AGU81940.1]
GH32 (1): SAIN_1449 (ScrB) [AGU82168.1]
GH35 (1): SAIN_0068 [AGU80855.1]
GH53+CBM61 (1): SAIN_1264 [AGU81998.1]
GH73 (1): SAIN_0769 [AGU81518.1]
GH77 (1): SAIN_1761 (MalQ) [AGU82464.1]
GHnc (2): SAIN_0386 [AGU81142.1]; SAIN_0833 [AGU81580.1]
GT2 (8): SAIN_0665 [AGU81415.1]; SAIN_0671 [AGU81421.1]; SAIN_1722 [AGU82426.1]; SAIN_0668 (RgpB) [AGU81418.1]; SAIN_0660 [AGU81410.1]; SAIN_1477 (YdaM) [AGU82195.1]; SAIN_1554 [AGU82268.1]; SAIN_1721 [AGU82425.1]
GT4 (6): SAIN_1724 [AGU82427.1]; SAIN_0667 (RgpA) [AGU81417.1]; SAIN_0676 [AGU81425.1]; SAIN_0663 [AGU81413.1]; SAIN_0677 [AGU81426.1]; SAIN_1725 [AGU82428.1]
GT5 (1): SAIN_0629 (GlgA) [AGU81380.1]
GT8 (1): SAIN_1379 [AGU82112.1]
GT28 (1): SAIN_0440 (MurG) [AGU81195.1]
GT35 (2): SAIN_1760 [AGU82463.1]; SAIN_0630 (GlgP) [AGU81381.1]
GT51 (3): SAIN_0123 [AGU80910.1]; SAIN_0351 (Pbp1A) [AGU81108.1]; SAIN_0185 [AGU80953.1]
GT113 (1): SAIN_1715 [AGU82419.1]
GT119 (2): SAIN_1212 [AGU81946.1]; SAIN_0601 (RodA) [AGU81352.1]
GT125 (1): SAIN_1720 [AGU82424.1]
CE4 (1): SAIN_0724 [AGU81473.1]
CE9 (1): SAIN_0297 (NagA) [AGU81057.1]
CBM41+CBM41+CBM48+GH13 (1): SAIN_1534 (Pula2) [AGU82249.1]
CBM41+CBM48+GH13 (1): SAIN_0887 (PulA) [AGU81631.1]
CBM48+GH13 (1): SAIN_0626 (GlgB) [AGU81377.1]
CBM50 (1): SAIN_1811 [AGU82512.1]
CBM50+GHnc (1): SAIN_1815 [AGU82516.1]
CBM68+CBM48+GH13 (1): SAIN_1767 (Pula1) [AGU82470.1]